# Lipid metabolism > lipid droplet-associated activities

Organism: Hordeum vulgare
Source: MapMan bin assignment (PLAZA 5.0)

Lipid metabolism > lipid droplet-associated activities > lipid droplet biogenesis factor (SEIPIN) (2):
Horvu_MOREX_4H01G168000, Horvu_MOREX_5H01G487200

Lipid metabolism > lipid droplet-associated activities > lipid droplet structural protein (OLEOSIN/OLO) (5):
Horvu_MOREX_4H01G035300, Horvu_MOREX_1H01G588100, Horvu_MOREX_7H01G286100, Horvu_MOREX_5H01G311700, Horvu_MOREX_2H01G601800

Lipid metabolism > lipid droplet-associated activities > peroxygenase (CALEOSIN/CLO/PXG) (10):
- Horvu_MOREX_2H01G536500
- Horvu_MOREX_2H01G536600
- Horvu_MOREX_6H01G455600
- Horvu_MOREX_7H01G237900
- Horvu_MOREX_6H01G455900
- Horvu_MOREX_2H01G537000
- Horvu_MOREX_7H01G237700
- Horvu_MOREX_4H01G378700
- Horvu_MOREX_3H01G416700
- Horvu_MOREX_2H01G535500

Lipid metabolism > lipid droplet-associated activities > dehydrogenase (STEROLEOSIN/SLO/HSD) (5):
Horvu_MOREX_5H01G076200 Horvu_MOREX_2H01G419500 Horvu_MOREX_5H01G743800 Horvu_MOREX_5H01G716300 Horvu_MOREX_2H01G419400

Lipid metabolism > lipid droplet-associated activities > associated factor (LDAP) (2):
Horvu_MOREX_1H01G141900, Horvu_MOREX_2H01G128700

Lipid metabolism > lipid droplet-associated activities > associated factor (LDIP) (1):
- Horvu_MOREX_3H01G645800

Lipid metabolism > lipid droplet-associated activities > associated factor (OBAP) (3):
Horvu_MOREX_3H01G413000, Horvu_MOREX_3H01G429100, Horvu_MOREX_5H01G401400

Identifier: 5.9
Parent bin: Lipid metabolism
Child terms with annotated genes: Lipid metabolism > lipid droplet-associated activities > lipid droplet biogenesis factor (SEIPIN) (2); Lipid metabolism > lipid droplet-associated activities > lipid droplet structural protein (OLEOSIN/OLO) (5); Lipid metabolism > lipid droplet-associated activities > peroxygenase (CALEOSIN/CLO/PXG) (10); Lipid metabolism > lipid droplet-associated activities > dehydrogenase (STEROLEOSIN/SLO/HSD) (5); Lipid metabolism > lipid droplet-associated activities > associated factor (LDAP) (2); Lipid metabolism > lipid droplet-associated activities > associated factor (LDIP) (1); Lipid metabolism > lipid droplet-associated activities > associated factor (OBAP) (3)
